Organism: Candidatus Phycorickettsia trachydisci, genome GCF_003015145.1 (Alphaproteobacteria); 8 of 9 orthologous groups of one pathway present.

- LpxA, Acyl-[acyl carrier protein]--UDP-N-acetylglucosamine O-acyltransferase (COG1043; EC 2.3.1.129): phytr_RS03295 (WP_106874466.1, 264 aa)
  a (3R)-hydroxyacyl-[ACP] + UDP-N-acetyl-alpha-D-glucosamine = a UDP-3-O-[(3R)-3-hydroxyacyl]-N-acetyl-alpha-D-glucosamine + holo-[ACP]
- LpxC, UDP-3-O-acyl-N-acetylglucosamine deacetylase (COG0774; EC 3.5.1.108): phytr_RS04315 (WP_106874650.1, 281 aa)
  a UDP-3-O-[(3R)-3-hydroxyacyl]-N-acetyl-alpha-D-glucosamine + H2O = a UDP-3-O-[(3R)-3-hydroxyacyl]-alpha-D-glucosamine + acetate
- LpxD, UDP-3-O-[3-hydroxymyristoyl] glucosamine N-acyltransferase (COG1044; EC 2.3.1.191): phytr_RS04070 (WP_106874603.1, 339 aa)
  a UDP-3-O-[(3R)-3-hydroxyacyl]-alpha-D-glucosamine + a (3R)-hydroxyacyl-[ACP] = a UDP-2-N,3-O-bis[(3R)-3-hydroxyacyl]-alpha-D-glucosamine + holo-[ACP] + H(+)
- LpxB, Lipid A disaccharide synthetase (COG0763; EC 2.4.1.182): phytr_RS02495 (WP_106874318.1, 379 aa)
  a lipid X + a UDP-2-N,3-O-bis[(3R)-3-hydroxyacyl]-alpha-D-glucosamine = a lipid A disaccharide + UDP + H(+)
- LpxK, Tetraacyldisaccharide-1-P 4'-kinase (Lipid A 4'-kinase) (COG1663; EC 2.7.1.130): phytr_RS04380 (WP_106874662.1, 309 aa)
  a lipid A disaccharide + ATP = a lipid IVA + ADP + H(+)
- KdsA, 3-deoxy-D-manno-octulosonic acid (KDO) 8-phosphate synthase (COG2877; EC 2.5.1.55): phytr_RS01435 (WP_106874119.1, 275 aa)
  D-arabinose 5-phosphate + phosphoenolpyruvate + H2O = 3-deoxy-alpha-D-manno-2-octulosonate-8-phosphate + phosphate
- KdsB, CMP-2-keto-3-deoxyoctulosonic acid synthetase (COG1212; EC 2.7.7.38): phytr_RS00480 (WP_106873937.1, 240 aa)
  3-deoxy-alpha-D-manno-oct-2-ulosonate + CTP = CMP-3-deoxy-beta-D-manno-octulosonate + diphosphate
- KdtA, 3-deoxy-D-manno-octulosonic-acid transferase (COG1519; EC 2.4.99.12;EC 2.4.99.13): phytr_RS04385 (WP_106874663.1, 418 aa)
  a lipid IVA + CMP-3-deoxy-beta-D-manno-octulosonate = an alpha-Kdo-(2->6)-lipid IVA + CMP + H(+); an alpha-Kdo-(2->6)-lipid IVA + CMP-3-deoxy-beta-D-manno-octulosonate = an alpha-Kdo-(2->4)-alpha-Kdo-(2->6)-lipid IVA + CMP + H(+)
Not found in this genome: LpxP (COG1560)

Pathway or system: Lipid A biosynthesis.
